L-threonine biosynthesis in Roseicella frigidaeris

Class: Amino-acid biosynthesis. Proteins placed by automatic annotation (unreviewed entries).

Sub-pathway: L-threonine from L-aspartate
Step 1 of 5: aspartate kinase (EC 2.7.2.4). Genes: DOO78_08925 (A0A327M9K9)
  L-aspartate + ATP = 4-phospho-L-aspartate + ADP [RHEA:23776]
Step 2 of 5: aspartate-semialdehyde dehydrogenase (EC 1.2.1.11). Genes: asd (DOO78_18195, A0A327M2K2), asd (DOO78_13875, A0A327M810)
  L-aspartate 4-semialdehyde + phosphate + NADP(+) = 4-phospho-L-aspartate + NADPH + H(+) [RHEA:24284]
Step 4 of 5: homoserine kinase (EC 2.7.1.39). Genes: thrB (DOO78_05680, A0A327MB35)
  L-homoserine + ATP = O-phospho-L-homoserine + ADP + H(+) [RHEA:13985]
Step 5 of 5: threonine synthase (EC 4.2.3.1). Genes: DOO78_01705 (A0A327MD03)
  O-phospho-L-homoserine + H2O = L-threonine + phosphate [RHEA:10840]

Not placed at a step:
Other members. Genes: DOO78_10205 (A0A327M9K5)
